Thiamine metabolism in Lactobacillus camelliae DSM 22697 JCM 13995
Subsystem of AGORA2 Lactobacillus camelliae DSM 22697 JCM 13995, a genome-scale metabolic model of Lactobacillus camelliae DSM 22697 JCM 13995, version 2.01. It holds 5 reactions and 4 genes.
Reactions are grouped by the subsystem they have in other AGORA2 strains.

1. hydroxymethylpyrimidine kinase (ATP) (HMPK1), EC 2.7.1.49
   4-Amino-5-hydroxymethyl-2-methylpyrimidine + ATP -> 4-Amino-2-methyl-5-phosphomethylpyrimidine + ADP + proton  (cytoplasm)
   Genes: JCM13995_RS13280

2. phosphomethylpyrimidine kinase (PMPK), EC 2.7.4.7
   4-Amino-2-methyl-5-phosphomethylpyrimidine + ATP -> 2-Methyl-4-amino-5-hydroxymethylpyrimidine diphosphate + ADP  (cytoplasm)
   Genes: JCM13995_RS13280

3. thiazole phosphate synthesis (THZPSN)
   ATP + L-cysteine + 1-deoxy-D-xylulose 5-phosphate + L-tyrosine -> 4-Hydroxy-benzyl alcohol + 4-Methyl-5-(2-phosphoethyl)-thiazole + L-alanine + AMP + Carbon dioxide + Water + proton + Diphosphate  (cytoplasm)
   Genes: unknown genes and (JCM13995_RS02600 or JCM13995_RS11150 or JCM13995_RS08570) and unknown genes

4. thiamine kinase (TMK), EC 2.7.1.89
   ATP + Thiamin -> ADP + proton + Thiamin monophosphate  (cytoplasm)

5. thiamine-phosphate kinase (TMPK), EC 2.7.4.16
   ATP + Thiamin monophosphate -> ADP + Thiamine diphosphate  (cytoplasm)

Genes: JCM13995_RS13280, JCM13995_RS02600, JCM13995_RS11150, JCM13995_RS08570